Protein lipoylation via exogenous pathway in Candidatus Pantoea varia

Class: Protein modification. Proteins placed by automatic annotation (unreviewed entries).

Sub-pathway: protein N(6)-(lipoyl)lysine from lipoate
Step 1 of 2: lipoate--protein ligase (EC 6.3.1.20). Genes: lplA (SAMN05428971_3278, A0A1I5F683)
  L-lysyl-[lipoyl-carrier protein] + (R)-lipoate + ATP = N(6)-[(R)-lipoyl]-L-lysyl-[lipoyl-carrier protein] + AMP + diphosphate + H(+) [RHEA:49288]
